Organism: Rattus norvegicus (translated from human by orthology)
Modification: phosphorylation
Evidence: text mining, prediction, high-throughput screens or automatic expansion of pathway diagrams; not curated as such by hand; the effect may be indirect

Proteins and sites reported downstream:
1. Ctnnb1: Ser45 [Sparser; PMID 24038789]

Upstream protein: Mrps33